MapMan bin: Secondary metabolism > phenolics > flavonoid biosynthesis > chalcones > chalcone synthase activity > chalcone synthase (CHS)
Species: Salvia bowleyana
Database: MapMan bin assignment (PLAZA 5.0)
Identifier: 9.2.2.2.1.1
Parent bin: Secondary metabolism > phenolics > flavonoid biosynthesis > chalcones > chalcone synthase activity

Genes assigned to this bin (2):
- SalBow3G1788
- SalBow4G2754
